Chromatin organisation > post-translational histone modification > histone phosphorylation
Prasinoderma coloniale, MapMan bin assignment (PLAZA 5.0)

Identifier: 12.3.5
Parent bin: Chromatin organisation > post-translational histone modification
Child terms with annotated genes: Chromatin organisation > post-translational histone modification > histone phosphorylation > protein kinase (AURORA) (1); Chromatin organisation > post-translational histone modification > histone phosphorylation > protein kinase (MLK) (1)

Chromatin organisation > post-translational histone modification > histone phosphorylation > protein kinase (AURORA) (1):
- PRCOL_00004186

Chromatin organisation > post-translational histone modification > histone phosphorylation > protein kinase (MLK) (1):
- PRCOL_00005530
